Alpha-ribazole biosynthesis in Amycolatopsis acidicola

Class: Nucleoside biosynthesis. Proteins placed by automatic annotation (unreviewed entries).

Sub-pathway: alpha-ribazole from 5,6-dimethylbenzimidazole
Step 1 of 2: nicotinate-nucleotide--dimethylbenzimidazole phosphoribosyltransferase (EC 2.4.2.21). Genes: cobT (FPZ12_032160, A0A5N0UV66), cobT (FPZ12_004280, A0A5N0VJP7)
  5,6-dimethylbenzimidazole + nicotinate beta-D-ribonucleotide = alpha-ribazole 5'-phosphate + nicotinate + H(+) [RHEA:11196]
